SF1: predicted functional interactions
Reactome functional interaction network. Organism: Homo sapiens.

- SF1 has a predicted functional interaction (classifier score) with CD2BP2 (0.93), CDC5L (0.93), CPSF7 (0.93), CRNKL1 (0.89), DDX23 (0.96), DDX39B (0.94), EFTUD2 (0.96), HSPA8 (0.89), ILF3 (0.89), PRMT2 (0.89), PRPF31 (0.88), PRPF39 (0.89), PRPF6 (0.93), PRPF8 (0.90), SART1 (0.94), SFPQ (0.90), SFSWAP (0.94), SLU7 (0.89), SMU1 (0.88), SNW1 (0.91), SRPK1 (0.93), TAF15 (0.88), TFIP11 (0.88), TGFB1 (0.88), WBP4 (0.88).